O-Antigen nucleotide sugar biosynthesis - Comamonas sediminis
KEGG pathway csen00541
Organism: Comamonas sediminis (Prokaryotes > Bacteria > Betaproteobacteria > Comamonas)
Genes are placed on KEGG's reference pathway by orthology. The organism may not use every step.
Class: Metabolism > Glycan biosynthesis and metabolism

[CMP-KDO biosynthesis, ribulose-5P => CMP-KDO (module M00063, complete in this genome)]
1. D-Ribulose 5-phosphate <=> D-Arabinose 5-phosphate. D-Arabinose 5-phosphate <=> D-Ribulose 5-phosphate (R01530, EC 5.3.1.13). Catalysed by arabinose-5-phosphate isomerase: ACQYWY_16715.
2. D-Arabinose 5-phosphate => 3-Deoxy-D-manno-octulosonate 8-phosphate. 3-Deoxy-D-manno-octulosonate 8-phosphate + Orthophosphate <=> Phosphoenolpyruvate + D-Arabinose 5-phosphate + H2O (R03254, EC 2.5.1.55). Catalysed by 2-dehydro-3-deoxyphosphooctonate aldolase (KDO 8-P synthase): kdsA (ACQYWY_02645).
3. 3-Deoxy-D-manno-octulosonate 8-phosphate => 3-Deoxy-D-manno-octulosonate. 3-Deoxy-D-manno-octulosonate 8-phosphate + H2O <=> 3-Deoxy-D-manno-octulosonate + Orthophosphate (R03350, EC 3.1.3.45). Catalysed by 3-deoxy-D-manno-octulosonate 8-phosphate phosphatase (KDO 8-P phosphatase): ACQYWY_16720.
4. 3-Deoxy-D-manno-octulosonate => CMP-3-deoxy-D-manno-octulosonate. CTP + 3-Deoxy-D-manno-octulosonate <=> Diphosphate + CMP-3-deoxy-D-manno-octulosonate (R03351, EC 2.7.7.38). Catalysed by 3-deoxy-manno-octulosonate cytidylyltransferase (CMP-KDO synthetase): kdsB (ACQYWY_02310).

[dTDP-L-Rha biosynthesis, Glc-1P => dTDP-L-Rha (module M00793, complete in this genome)]
1. D-Glucose 1-phosphate => dTDP-glucose. dTTP + D-Glucose 1-phosphate <=> Diphosphate + dTDP-glucose (R02328, EC 2.7.7.24). Catalysed by glucose-1-phosphate thymidylyltransferase: rfbA (ACQYWY_12615).
2. dTDP-glucose => dTDP-4-oxo-6-deoxy-D-glucose. dTDP-glucose <=> dTDP-4-oxo-6-deoxy-D-glucose + H2O (R06513, EC 4.2.1.46). Catalysed by dTDP-glucose 4,6-dehydratase: rfbB (ACQYWY_12625).
3. dTDP-4-oxo-6-deoxy-D-glucose <=> dTDP-4-dehydro-beta-L-rhamnose (R06514, EC 5.1.3.13). Catalysed by dTDP-4-dehydrorhamnose 3,5-epimerase: rfbC (ACQYWY_12610).
4. dTDP-4-dehydro-beta-L-rhamnose => dTDP-L-rhamnose. dTDP-L-rhamnose + NADP+ <=> dTDP-4-dehydro-beta-L-rhamnose + NADPH + H+ (R02777, EC 1.1.1.133). Catalysed by dTDP-4-dehydrorhamnose reductase: rfbD (ACQYWY_12620).

[GDP-6-deoxy-Tal biosynthesis, GDP-Man => GDP-6-deoxy-Tal (module M01019, complete in this genome)]
1. GDP-mannose => GDP-4-dehydro-6-deoxy-D-mannose. GDP-mannose <=> GDP-4-dehydro-6-deoxy-D-mannose + H2O (R00888, EC 4.2.1.47). Catalysed by GDPmannose 4,6-dehydratase: gmd (ACQYWY_16395).
2. GDP-4-dehydro-6-deoxy-D-mannose => GDP-6-deoxy-D-talose. GDP-6-deoxy-D-talose + NAD+ <=> GDP-4-dehydro-6-deoxy-D-mannose + NADH + H+ (R03396, EC 1.1.1.135). Catalysed by GDP-6-deoxy-D-talose 4-dehydrogenase: ACQYWY_16400. Alternatively: GDP-6-deoxy-D-talose + NADP+ <=> GDP-4-dehydro-6-deoxy-D-mannose + NADPH + H+ (R03398, EC 1.1.1.135). Catalysed by GDP-6-deoxy-D-talose 4-dehydrogenase: ACQYWY_16400.

[ADP-LDmanHep biosynthesis, sedoheptulose-7P => ADP-LDmanHep (module M00064, partly present)]
1. Sedoheptulose 7-phosphate <=> D-glycero-beta-D-manno-Heptose 7-phosphate (R05645, EC 5.3.1.28). Catalysed by D-sedoheptulose 7-phosphate isomerase: ACQYWY_01045, ACQYWY_13945.
2. D-glycero-beta-D-manno-Heptose 7-phosphate => D-glycero-beta-D-manno-Heptose 1,7-bisphosphate. ATP + D-glycero-beta-D-manno-Heptose 7-phosphate <=> ADP + D-glycero-beta-D-manno-Heptose 1,7-bisphosphate (R05646, EC 2.7.1.167). Catalysed by D-glycero-beta-D-manno-heptose-7-phosphate kinase: ACQYWY_01125.
3. D-glycero-beta-D-manno-Heptose 1,7-bisphosphate => D-glycero-beta-D-manno-Heptose 1-phosphate. D-glycero-beta-D-manno-Heptose 1,7-bisphosphate + H2O <=> D-glycero-beta-D-manno-Heptose 1-phosphate + Orthophosphate (R05647, EC 3.1.3.82). Catalysed by D-glycero-D-manno-heptose 1,7-bisphosphate phosphatase: ACQYWY_01105, ACQYWY_18655.
4. D-glycero-beta-D-manno-Heptose 1-phosphate => ADP-D-glycero-beta-D-manno-heptose. ATP + D-glycero-beta-D-manno-Heptose 1-phosphate <=> Diphosphate + ADP-D-glycero-beta-D-manno-heptose (R05644, EC 2.7.7.70). Catalysed by D-glycero-beta-D-manno-heptose 1-phosphate adenylyltransferase: ACQYWY_01050.
5. ADP-D-glycero-beta-D-manno-heptose => ADP-L-glycero-beta-D-manno-heptose. Reaction R05176. No gene is listed for this step.

[GDP-DDmanHep biosynthesis, sedoheptulose-7P => GDP-DDmanHep (module M01028, partly present)]
1. Sedoheptulose 7-phosphate <=> D-glycero-alpha-D-manno-Heptose 7-phosphate (R09769, EC 5.3.1.28). Catalysed by D-sedoheptulose 7-phosphate isomerase: ACQYWY_01045, ACQYWY_13945.
2. D-glycero-alpha-D-manno-Heptose 7-phosphate => D-glycero-alpha-D-manno-Heptose 1,7-bisphosphate. Reaction R09770. No gene is listed for this step.
3. D-glycero-alpha-D-manno-Heptose 1,7-bisphosphate => D-glycero-alpha-D-manno-Heptose 1-phosphate. D-glycero-alpha-D-manno-Heptose 1,7-bisphosphate + H2O <=> D-glycero-alpha-D-manno-Heptose 1-phosphate + Orthophosphate (R09771, EC 3.1.3.83). Catalysed by D-glycero-D-manno-heptose 1,7-bisphosphate phosphatase: ACQYWY_01105, ACQYWY_18655.
4. D-glycero-alpha-D-manno-Heptose 1-phosphate => GDP-D-glycero-alpha-D-manno-heptose. Reaction R09772. No gene is listed for this step.

[Further reactions]
- UDP-glucose => UDP-glucuronate. UDP-glucose + H2O + 2 NAD+ <=> UDP-glucuronate + 2 NADH + 2 H+ (R00286, EC 1.1.1.22). Catalysed by UDPglucose 6-dehydrogenase: ACQYWY_18920.
- CDP-4-dehydro-6-deoxy-D-glucose => CDP-4-dehydro-3,6-dideoxy-D-glucose. CDP-4-dehydro-3,6-dideoxy-D-glucose + NAD+ + H2O <=> CDP-4-dehydro-6-deoxy-D-glucose + NADH + H+ (R03391, EC 1.17.1.1). Catalysed by CDP-4-dehydro-6-deoxyglucose reductase, E3: ACQYWY_14930, ACQYWY_22585.
- CDP-4-dehydro-6-deoxy-D-glucose => CDP-4-dehydro-3,6-dideoxy-D-glucose. CDP-4-dehydro-3,6-dideoxy-D-glucose + NADP+ + H2O <=> CDP-4-dehydro-6-deoxy-D-glucose + NADPH + H+ (R03392, EC 1.17.1.1). Catalysed by CDP-4-dehydro-6-deoxyglucose reductase, E3: ACQYWY_14930, ACQYWY_22585.
- UDP-N-acetyl-alpha-D-glucosamine <=> UDP-N-acetyl-D-mannosamine (R00420, EC 5.1.3.14). Catalysed by UDP-N-acetylglucosamine 2-epimerase (non-hydrolysing): wecB (ACQYWY_15440).
- D-Mannose 1-phosphate <=> GDP-mannose. GTP + D-Mannose 1-phosphate <=> Diphosphate + GDP-mannose (R00885, EC 2.7.7.13). Catalysed by mannose-1-phosphate guanylyltransferase / mannose-6-phosphate isomerase: ACQYWY_16340.
- D-Glucose 1-phosphate <=> UDP-glucose. UTP + D-Glucose 1-phosphate <=> Diphosphate + UDP-glucose (R00289, EC 2.7.7.9). Catalysed by UTP--glucose-1-phosphate uridylyltransferase: galU (ACQYWY_07885).
- N-Acetyl-alpha-D-glucosamine 1-phosphate => UDP-N-acetyl-alpha-D-glucosamine. UTP + N-Acetyl-alpha-D-glucosamine 1-phosphate <=> Diphosphate + UDP-N-acetyl-alpha-D-glucosamine (R00416, EC 2.7.7.23). Catalysed by bifunctional UDP-N-acetylglucosamine pyrophosphorylase / glucosamine-1-phosphate N-acetyltransferase: glmU (ACQYWY_19165).

[Modules complete in this genome]
- CMP-KDO biosynthesis, ribulose-5P => CMP-KDO (M00063)
- dTDP-L-Rha biosynthesis, Glc-1P => dTDP-L-Rha (M00793)
- GDP-6-deoxy-Tal biosynthesis, GDP-Man => GDP-6-deoxy-Tal (M01019)
